One subsystem of Psychrobacter_glaciei_S2_bc02_testmultiplegenomes (TheMEMOLab/SalmonMicrobialGenomeAtlas_SMGA), a genome-scale metabolic model of Psychrobacter glaciei: 19 reactions and 6 genes.

reaction | equation | compartment | EC | gene rule | PMID
Chorismate pyruvate lyase | chorismate => 4-hydroxybenzoate + Pyruvate | cytosol | 4.1.3.40 | Psychrobacter_glaciei_S2_bc02__testmultiplegenomes.RAST.CDS.2447 | -
Hydroxybenzoate octaprenyltransferase | 4-hydroxybenzoate + all-trans-Octaprenyl diphosphate => 3-Octaprenyl-4-hydroxybenzoate + Diphosphate | cytosol | 2.5.1.39 | Psychrobacter_glaciei_S2_bc02__testmultiplegenomes.RAST.CDS.1345 | -
Octaprenyl-hydroxybenzoate decarboxylase | 3-Octaprenyl-4-hydroxybenzoate + H+ => 2-Octaprenylphenol + CO2 | cytosol | 4.1.1.98 | - | -
R04987 | 2-Octaprenylphenol + H+ + NADPH + O2 => 2-Octaprenyl-6-hydroxyphenol + H2O + NADP+ | cytosol | - | Psychrobacter_glaciei_S2_bc02__testmultiplegenomes.RAST.CDS.2847 | -
2-octaprenyl-6-hydroxyphenol methylase | 2-Octaprenyl-6-hydroxyphenol + S-Adenosyl-L-methionine => 2-Octaprenyl-6-methoxyphenol + S-Adenosyl-L-homocysteine + H+ | cytosol | 2.1.1.222 | Psychrobacter_glaciei_S2_bc02__testmultiplegenomes.RAST.CDS.2167 or Psychrobacter_glaciei_S2_bc02__testmultiplegenomes.RAST.CDS.2167 | -
2-octaprenyl-6-methoxyphenol hydroxylase (anaerobic) | 2-Octaprenyl-6-methoxyphenol + 2 ATP + 3 H2O + NAD+ => 2-Octaprenyl-6-methoxy-1,4-benzoquinol + 2 ADP + 3 H+ + NADH + 2 phosphate | cytosol | - | - | -
2-Octaprenyl-6-methoxy-benzoquinol methylase | 2-Octaprenyl-6-methoxy-1,4-benzoquinol + S-Adenosyl-L-methionine => 2-Octaprenyl-3-methyl-6-methoxy- 1,4-benzoquinol + S-Adenosyl-L-homocysteine + H+ | cytosol | 2.1.1.201 | Psychrobacter_glaciei_S2_bc02__testmultiplegenomes.RAST.CDS.2980 | -
2-Octaprenyl-3-methyl-6-methoxy-1,4-benzoquinol hydroxylase (anaerobic) | 2-Octaprenyl-3-methyl-6-methoxy- 1,4-benzoquinol + 2 ATP + 3 H2O + NAD+ => 2-Octaprenyl-3-methyl-5-hydroxy-6-methoxy-1,4-benzoquinol + 2 ADP + 3 H+ + NADH + 2 phosphate | cytosol | - | - | -
3-Dimethylubiquinonol 3-methyltransferase | 2-Octaprenyl-3-methyl-5-hydroxy-6-methoxy-1,4-benzoquinol + S-Adenosyl-L-methionine => S-Adenosyl-L-homocysteine + H+ + Ubiquinol-8 | cytosol | 2.1.1.64 | Psychrobacter_glaciei_S2_bc02__testmultiplegenomes.RAST.CDS.2167 | -
3-demethylubiquinone-9 3-o-methyltransferase | S-Adenosyl-L-methionine + 2-Octaprenyl-3-methyl-5-hydroxy-6-methoxy-1,4-benzoquinone <=> S-Adenosyl-L-homocysteine + Ubiquinone-8 | cytosol | - | Psychrobacter_glaciei_S2_bc02__testmultiplegenomes.RAST.CDS.2167 or Psychrobacter_glaciei_S2_bc02__testmultiplegenomes.RAST.CDS.2167 | -
rxn03396 | 2-Octaprenyl-6-methoxyphenol + NADPH + O2 => 2-Octaprenyl-6-methoxy-1,4-benzoquinone + H2O + H+ + NADP+ | cytosol | - | Psychrobacter_glaciei_S2_bc02__testmultiplegenomes.RAST.CDS.2846 | -
2-Octaprenylphenol hydroxylase (anaerobic) | 2-Octaprenylphenol + 2 ATP + 3 H2O + NAD+ => 2-Octaprenyl-6-hydroxyphenol + 2 ADP + 3 H+ + NADH + 2 phosphate | cytosol | - | - | -
2 succinyl 6 hydroxy 2 4 cyclohexadiene 1 carboxylate synthase | 2-Oxoglutarate + H+ + Isochorismate <=> 2-Succinyl-6-hydroxy-2,4-cyclohexadiene-1-carboxylate + CO2 + Pyruvate | cytosol | - | - | -
O-succinylbenzoate-CoA synthase | 2-Succinyl-6-hydroxy-2,4-cyclohexadiene-1-carboxylate => H2O + o-Succinylbenzoate | cytosol | 4.2.1.113 | - | -
o-succinylbenzoate-CoA ligase | ATP + CoA + o-Succinylbenzoate => AMP + Diphosphate + O-Succinylbenzoyl-CoA | cytosol | 6.2.1.26 | - | -
naphthoate synthase | O-Succinylbenzoyl-CoA => CoA + 1,4-Dihydroxy-2-naphthoate | cytosol | 4.1.3.36 | - | -
1,4-dihydroxy-2-naphthoate octaprenyltransferase | 1,4-Dihydroxy-2-naphthoate + H+ + all-trans-Octaprenyl diphosphate => 2-Demethylmenaquinol 8 + CO2 + Diphosphate | cytosol | 2.5.1.74 | - | -
S-adenosylmethione:2-demthylmenaquinole methyltransferase (menaquinone 8) | 2-Demethylmenaquinol 8 + S-Adenosyl-L-methionine => S-Adenosyl-L-homocysteine + H+ + Menaquinol 8 | cytosol | 2.1.1.163 | - | -
isochorismate synthase | chorismate <=> Isochorismate | cytosol | 5.4.4.2 | - | -

Subsystem: Ubiquinone and other terpenoid-quinone biosynthesis